ascorbate glutathione cycle

Organism: Sphagnum fallax
Source: SfallaxCyc enzyme list, placed on PMN pathways by enzyme name (computationally predicted pathway/genome database)

Reactions in order:
1. dehydroascorbate + 2 glutathione => L-ascorbate + glutathione disulfide (EC 1.8.5.1; 1.8.5.1-RXN)
   enzyme: dehydroascorbate reductase, encoded by Sphfalx13G017500, Sphfalx09G034000, Sphfalx03G049700, Sphfalx03G089400, Sphfalx12G048800
   follows step 4
2. 2 L-ascorbate + hydrogen peroxide + 2 H+ => 2 monodehydroascorbate radical + 2 H2O (EC 1.11.1.11; RXN-3521)
   enzyme: L-ascorbate peroxidase, encoded by Sphfalx07G067800, Sphfalx07G109700, Sphfalx02G077700, Sphfalx09G078000, Sphfalx03G024900, Sphfalx17G035500, Sphfalx18G023800, Sphfalx05G037200, Sphfalx12G068700, Sphfalx12G091800
   follows step 3
3. H+ + 2 monodehydroascorbate radical + NADPH => 2 L-ascorbate + NADP+ + 2 H+ (EC 1.6.5; RXN-3522)
   no enzyme is linked to this step in the database
4. 2 monodehydroascorbate radical => L-ascorbate + dehydroascorbate + 2 H+ (RXN-3523; spontaneous)
   follows step 2

Genes (15): Sphfalx13G017500, Sphfalx09G034000, Sphfalx03G049700, Sphfalx03G089400, Sphfalx12G048800, Sphfalx07G067800, Sphfalx07G109700, Sphfalx02G077700, Sphfalx09G078000, Sphfalx03G024900, Sphfalx17G035500, Sphfalx18G023800, Sphfalx05G037200, Sphfalx12G068700, Sphfalx12G091800

Identifier: PWY-2261
Synonyms: hydrogen peroxide detoxification
Pathway class: Reactive Oxygen Species Degradation
Evidence in the reference record: computational

Summary (from the reference record of this pathway):
Many metabolic processes, including respiration, photosynthetic electron transport and oxidation of glycolate in photorespiration, generate active oxygen species such as singleton oxygen and hydrogen peroxide. The toxic singleton oxygen and hydrogen peroxide can damage membrane lipids and certain enzymes and thus interrupt the cell function. The ascorbate-glutathione cycle scavenges hydrogen peroxide. In this cycle, ascorbate and glutathione are not consumed. They transfer reducing power from NADPH and reduce hydrogen peroxide to H2O. Hydrogen peroxide is reduced to H2O by ascorbate peroxidase using ascorbate, which generates monodehydroascorbate. Monodehydroascorbate is a radical. It can be reduced to ascorbate by monodehydroascorbate reductase. If not reduced rapidly, monodehydroascorbate is disproportionated into ascorbate and dehydroascorbate. Dehydroascorbate is reduced to ascorbate by dehydroascorbate reductase using reduced glutathione as the reducing agent. Oxidized glutathione is in-turn reduced by glutathione reductase using NADPH. The ascorbate-glutathione cycle presents in at least four different subcellular locations including the cytosol, chloroplast, mitochondrion and peroxisome. Studies of the Arabidopsis enzymes of the pathway show that the same set of enzymes, including ascorbate peroxidase, monodehydroascorbate reductase and glutathione reductase, are dual targeted to chloroplast and mitochondrion[PMID 12954611].
